Drug metabolism - other enzymes - Staphylococcus massiliensis WGS1515
KEGG pathway smls00983
Organism: Staphylococcus massiliensis WGS1515
The steps and any description are KEGG's general ones. This genome's genes are matched to them by orthology.
Only part of this genome's gene assignments is listed here.
Class: Metabolism > Xenobiotics biodegradation and metabolism

[Reactions]
  5-Fluorouridine => 5-Fluorouridine monophosphate. 5-Fluorouridine + ATP <=> 5-Fluorouridine monophosphate + ADP (R08232, EC 2.7.1.48). Catalysed by uridine kinase: udk (ACF3N8_07485).
  6-Methylmercaptopurine => 6-Methylthiopurine 5'-monophosphate ribonucleotide. 6-Methylmercaptopurine + 5-Phospho-alpha-D-ribose 1-diphosphate <=> 6-Methylthiopurine 5'-monophosphate ribonucleotide + Diphosphate (R08238, EC 2.4.2.8). Catalysed by hypoxanthine phosphoribosyltransferase: hpt (ACF3N8_01410).
  Mercaptopurine (INN) => 6-Thioinosine-5'-monophosphate. 6-Mercaptopurine + 5-Phospho-alpha-D-ribose 1-diphosphate <=> 6-Thioinosine-5'-monophosphate + Diphosphate (R08237, EC 2.4.2.8). Catalysed by hypoxanthine phosphoribosyltransferase: hpt.
  6-Thioxanthine 5'-monophosphate => 6-Thioguanosine monophosphate. 6-Thioxanthine 5'-monophosphate + ATP + L-Glutamine + H2O <=> 6-Thioguanosine monophosphate + AMP + Diphosphate + L-Glutamate (R08244, EC 6.3.5.2). Catalysed by GMP synthase (glutamine-hydrolysing): guaA (ACF3N8_01755).
  Tioguanine (INN) => 6-Thioguanosine monophosphate. Thioguanine + 5-Phospho-alpha-D-ribose 1-diphosphate <=> 6-Thioguanosine monophosphate + Diphosphate (R08245, EC 2.4.2.8). Catalysed by hypoxanthine phosphoribosyltransferase: hpt.
